# Other glycan degradation - Dictyoglomus turgidum
KEGG pathway dtu00511
Organism: Dictyoglomus turgidum (Prokaryotes > Bacteria > Dictyoglomota > Dictyoglomus)
Genes are placed on KEGG's reference pathway by orthology. The organism may not use every step.
Only part of this genome's gene assignments is listed here.
Class: Metabolism > Glycan biosynthesis and metabolism

Genes
* Dtur_0081: beta-galactosidase [K01190; EC 3.2.1.23]
* Dtur_1758: alpha-mannosidase [K01191; EC 3.2.1.24]
* Dtur_1802: beta-mannosidase [K01192; EC 3.2.1.25]
* Dtur_0315: alpha-L-fucosidase [K01206; EC 3.2.1.51]
* Dtur_0222: Glycoside hydrolase, family 20, catalytic core [K12373; EC 3.2.1.52]
